A KEGG organism pathway
Organism: Mucilaginibacter gossypii (Prokaryotes > Bacteria > Bacteroidota > Mucilaginibacter)
Genes are placed on KEGG's reference pathway by orthology. The organism may not use every step.

Reaction sequence 1
1. L-Methionine => S-Adenosyl-L-methionine. Orthophosphate + Diphosphate + S-Adenosyl-L-methionine <=> ATP + L-Methionine + H2O (R00177, EC 2.5.1.6). Catalysed by S-adenosylmethionine synthetase: DIU38_019090.
2. S-Adenosyl-L-methionine => S-Adenosyl-L-homocysteine. S-Adenosyl-L-methionine + DNA cytosine <=> S-Adenosyl-L-homocysteine + 5-Methylcytosine in DNA (R04858, EC 2.1.1.37). Catalysed by DNA (cytosine-5)-methyltransferase 1: dcm (DIU38_026140).
3. S-Adenosyl-L-homocysteine => L-Homocysteine. S-Adenosyl-L-homocysteine + H2O <=> Adenosine + L-Homocysteine (R00192, EC 3.13.2.1). Catalysed by adenosylhomocysteinase: DIU38_032485.
4. L-Serine + L-Homocysteine => L-Cystathionine. L-Serine + L-Homocysteine <=> L-Cystathionine + H2O (R01290, EC 4.2.1.22). Catalysed by cystathionine beta-synthase: DIU38_014030.

Reaction sequence 2 (genes listed for only part of it)
1. L-Aspartate => 4-Phospho-L-aspartate. ATP + L-Aspartate <=> ADP + 4-Phospho-L-aspartate (R00480, EC 2.7.2.4). Catalysed by aspartate kinase: DIU38_002395, DIU38_007305, DIU38_015150.
2. 4-Phospho-L-aspartate => L-Aspartate 4-semialdehyde. L-Aspartate 4-semialdehyde + Orthophosphate + NADP+ <=> 4-Phospho-L-aspartate + NADPH + H+ (R02291, EC 1.2.1.11). Catalysed by aspartate-semialdehyde dehydrogenase: DIU38_019740.
3. L-Aspartate 4-semialdehyde <=> L-Homoserine. L-Homoserine + NAD+ <=> L-Aspartate 4-semialdehyde + NADH + H+ (R01773, EC 1.1.1.3). Catalysed by homoserine dehydrogenase: DIU38_010665. Alternatively: L-Homoserine + NADP+ <=> L-Aspartate 4-semialdehyde + NADPH + H+ (R01775, EC 1.1.1.3). Catalysed by homoserine dehydrogenase: DIU38_010665.
4. L-Homoserine <=> O-Succinyl-L-homoserine. Succinyl-CoA + L-Homoserine <=> CoA + O-Succinyl-L-homoserine (R01777, EC 2.3.1.46). Catalysed by homoserine O-acetyltransferase/O-succinyltransferase: metX (DIU38_010660).
5. O-Succinyl-L-homoserine => L-Cystathionine. O-Succinyl-L-homoserine + L-Cysteine <=> L-Cystathionine + Succinate (R03260, EC 2.5.1.48). Catalysed by cystathionine gamma-synthase: DIU38_010645.
6. From the product of step 3: L-Homoserine => O-Phospho-L-homoserine. ATP + L-Homoserine <=> ADP + O-Phospho-L-homoserine (R01771, EC 2.7.1.39). Catalysed by homoserine kinase: DIU38_026410.
7. O-Phospho-L-homoserine => L-Cystathionine. Reaction R13363. No gene is listed for this step.
8. L-Cystathionine => L-Homocysteine. Reaction R01286. No gene is listed for this step.
9. L-Homocysteine => L-Methionine. 5-Methyltetrahydrofolate + L-Homocysteine <=> Tetrahydrofolate + L-Methionine (R00946, EC 2.1.1.13). Catalysed by 5-methyltetrahydrofolate--homocysteine methyltransferase: metH (DIU38_025430). Alternatively: 5-Methyltetrahydropteroyltri-L-glutamate + L-Homocysteine <=> Tetrahydropteroyltri-L-glutamate + L-Methionine (R04405, EC 2.1.1.14). Catalysed by 5-methyltetrahydropteroyltriglutamate--homocysteine methyltransferase: metE (DIU38_007825).

Further reactions
- L-Cystathionine <=> L-Cysteine. L-Cystathionine + H2O <=> L-Cysteine + Ammonia + 2-Oxobutanoate (R01001, EC 4.4.1.1). Catalysed by cystathionine gamma-lyase: DIU38_018235.
- L-Serine <=> O-Acetyl-L-serine. L-Serine + Acetyl-CoA <=> O-Acetyl-L-serine + CoA (R00586, EC 2.3.1.30). Catalysed by serine O-acetyltransferase: DIU38_026440.
- Methanethiol => L-Methionine. O-Acetyl-L-homoserine + Methanethiol <=> L-Methionine + Acetate (R00651, EC 2.5.1.49). Catalysed by O-acetylhomoserine (thiol)-lyase: DIU38_010655, DIU38_026390.
- L-Homoserine => O-Acetyl-L-homoserine. Acetyl-CoA + L-Homoserine <=> CoA + O-Acetyl-L-homoserine (R01776, EC 2.3.1.31). Catalysed by homoserine O-acetyltransferase/O-succinyltransferase: metX.
- O-Acetyl-L-homoserine => L-Homocysteine. O-Acetyl-L-homoserine + Hydrogen sulfide <=> L-Homocysteine + Acetate (R01287, EC 2.5.1.49). Catalysed by O-acetylhomoserine (thiol)-lyase: DIU38_010655, DIU38_026390.
- O-Acetyl-L-homoserine => L-Homocysteine. O-Acetyl-L-homoserine + Thiosulfate + Thioredoxin + H+ <=> L-Homocysteine + Sulfite + Thioredoxin disulfide + Acetate (R02026). Catalysed by cystathionine gamma-synthase: DIU38_010645; O-acetylhomoserine (thiol)-lyase: DIU38_010655, DIU38_026390.
- O-Acetyl-L-homoserine => L-Cystathionine. O-Acetyl-L-homoserine + L-Cysteine <=> L-Cystathionine + Acetate (R03217, EC 2.5.1.48). Catalysed by cystathionine gamma-synthase: DIU38_010645.
- O-Succinyl-L-homoserine => 2-Oxobutanoate. O-Succinyl-L-homoserine + H2O <=> 2-Oxobutanoate + Succinate + Ammonia (R00999, EC 2.5.1.48). Catalysed by cystathionine gamma-synthase: DIU38_010645.
- 2-Oxobutanoate <=> (S)-2-Aminobutanoate. (S)-2-Aminobutanoate + 2-Oxoglutarate <=> 2-Oxobutanoate + L-Glutamate (R10991, EC 2.6.1.42). Catalysed by branched-chain amino acid aminotransferase: DIU38_001225, DIU38_029380.
- O-Succinyl-L-homoserine => L-Homocysteine. O-Succinyl-L-homoserine + Hydrogen sulfide <=> L-Homocysteine + Succinate (R01288, EC 2.5.1.48). Catalysed by cystathionine gamma-synthase: DIU38_010645.
- L-Cysteine <=> Pyruvate. L-Cysteine + H2O <=> Hydrogen sulfide + Pyruvate + Ammonia (R00782, EC 4.4.1.1). Catalysed by cystathionine gamma-lyase: DIU38_018235.
- 3-Sulfino-L-alanine => 3-Sulfinylpyruvate. 3-Sulfino-L-alanine + 2-Oxoglutarate <=> 3-Sulfinylpyruvate + L-Glutamate (R02619, EC 2.6.1.1). Catalysed by aspartate aminotransferase: DIU38_004660, DIU38_009020, DIU38_023350.
- Mercaptopyruvate => Pyruvate. Mercaptopyruvate + Thioredoxin <=> Hydrogen sulfide + Pyruvate + Thioredoxin disulfide (R03105, EC 2.8.1.2). Catalysed by thiosulfate/3-mercaptopyruvate sulfurtransferase: DIU38_019175.
- L-Cysteine <=> Mercaptopyruvate. L-Cysteine + 2-Oxoglutarate <=> Mercaptopyruvate + Glutamate (R00896, EC 2.6.1.1). Catalysed by aspartate aminotransferase: DIU38_004660, DIU38_009020, DIU38_023350.
- L-Cysteate <=> 3-Sulfopyruvate. L-Cysteate + 2-Oxoglutarate <=> 3-Sulfopyruvate + L-Glutamate (R02433, EC 2.6.1.1). Catalysed by aspartate aminotransferase: DIU38_004660, DIU38_009020, DIU38_023350.
- L-Cystine => Thiocysteine. L-Cystine + H2O <=> Pyruvate + Ammonia + Thiocysteine (R02408, EC 4.4.1.1). Catalysed by cystathionine gamma-lyase: DIU38_018235.
- L-Serine => Dehydroalanine. L-Serine <=> Dehydroalanine + H2O (R00590, EC 4.3.1.17). Catalysed by L-serine dehydratase: DIU38_029315.
- O-Phospho-L-serine <=> 3-Phosphonooxypyruvate. O-Phospho-L-serine + 2-Oxoglutarate <=> 3-Phosphonooxypyruvate + L-Glutamate (R04173, EC 2.6.1.52). Catalysed by phosphoserine aminotransferase: serC (DIU38_007420).
- 3-Phosphonooxypyruvate <=> 3-Phospho-D-glycerate. 3-Phospho-D-glycerate + NAD+ <=> 3-Phosphonooxypyruvate + NADH + H+ (R01513, EC 1.1.1.95). Catalysed by D-3-phosphoglycerate dehydrogenase / 2-oxoglutarate reductase: DIU38_000410, DIU38_007425, DIU38_022435, DIU38_029395.
- O-Acetyl-L-serine => S-Sulfo-L-cysteine. O-Acetyl-L-serine + Thiosulfate <=> S-Sulfo-L-cysteine + Acetate (R03132, EC 2.5.1.144). Catalysed by S-sulfo-L-cysteine synthase (O-acetyl-L-serine-dependent): cysM (DIU38_026435).
- L-Methionine S-oxide => L-Methionine. L-Methionine + Thioredoxin disulfide + H2O <=> L-Methionine S-oxide + Thioredoxin (R02025, EC 1.8.4.14). Catalysed by L-methionine (R)-S-oxide reductase: DIU38_010485.

Name of this pathway: Cysteine and methionine metabolism - Mucilaginibacter gossypii
KEGG pathway mgos00270
Class: Metabolism > Amino acid metabolism

Modules complete in this genome
- Methionine degradation (M00035)
- Cysteine biosynthesis, homocysteine + serine => cysteine (M00338)
